Glycerol degradation via glycerol kinase pathway in Malus baccata

Class: Polyol metabolism. Proteins placed by automatic annotation (unreviewed entries).

Sub-pathway: sn-glycerol 3-phosphate from glycerol
Step 1 of 1: glycerol kinase (EC 2.7.1.30). Genes: C1H46_040499 (A0A540KIG0)
  glycerol + ATP = sn-glycerol 3-phosphate + ADP + H(+) [RHEA:21644]

Not placed at a step:
Other members. Genes: C1H46_034967 (A0A540KZ17)
